Protein modification > glycosylation > N-linked glycosylation > complex N-glycan maturation > class-II glucosidase II heterodimer > subunit alpha
Chenopodium quinoa, MapMan bin assignment (PLAZA 5.0)

Identifier: 18.1.1.6.2.1
Parent bin: Protein modification > glycosylation > N-linked glycosylation > complex N-glycan maturation > class-II glucosidase II heterodimer

Genes assigned to this bin (1):
- AUR62006878
